Hydrolases: acting on ester bonds (EC 3.1) in the metabolic network seed_Opt208964_1 of Pseudomonas aeruginosa (strain ATCC 15692 / DSM 22644 / CIP 104116 / JCM 14847 / LMG 12228 / 1C / PRS 101 / PAO1)

- L-Histidinol-phosphate phosphohydrolase (rxn02160): L-histidinol phosphate + H2O => L-histidinol + phosphate [cytoplasm]. Genes: peg.6. EC 3.1.3.15
- Lysophospholipase L1 (2-acylglycerophosphotidate, n-C12:0) (periplasm) (rxn08796): 1-dodecanoyl-sn-glycerol 3-phosphate + H2O <=> sn-glycerol 3-phosphate + H(+) + dodecanoate [cytoplasm]. Genes: peg.3301 or peg.309. EC 3.1.1.5
- Lysophospholipase L1 (2-acylglycerophosphotidate, n-C14:0) (periplasm) (rxn08797): sn-glycerol 3-phosphate + H(+) + tetradecanoate <=> 1-tetradecanoyl-sn-glycerol 3-phosphate + H2O [cytoplasm]. Genes: peg.3301 or peg.309. EC 3.1.1.5
- Lysophospholipase L1 (2-acylglycerophosphotidate, n-C18:0) (periplasm) (rxn08801): sn-glycerol 3-phosphate + H(+) + octadecanoate <=> 1-octadecanoyl-sn-glycero-3-phosphate + H2O [cytoplasm]. Genes: peg.3301 or peg.309. EC 3.1.1.5
- Lysophospholipase L1 (2-acylglycerophosphoglycerol, n-C12:0) (periplasm) (rxn08810): sn-glycero-3-phospho-(1'-rac-glycerol) + 2 H(+) + dodecanoate <=> 1-dodecanoyl-sn-glycero-3-phospho-(1'-sn-glycerol) + H2O [cytoplasm]. Genes: peg.3301 or peg.309. EC 3.1.1.5
- Lysophospholipase L2 (2-acylglycerophosphotidate, n-C12:0) (rxn08817): sn-glycerol 3-phosphate + dodecanoate <=> 2-dodecanoyl-sn-glycerol 3-phosphate + H2O [cytoplasm]. Genes: peg.3301 or peg.309. EC 3.1.1.5
- Lysophospholipase L2 (2-acylglycerophosphotidate, n-C14:0) (rxn08818): sn-glycerol 3-phosphate + tetradecanoate <=> 2-tetradecanoyl-sn-glycerol 3-phosphate + H2O [cytoplasm]. Genes: peg.3301 or peg.309. EC 3.1.1.5
- Lysophospholipase L2 (2-acylglycerophosphotidate, n-C16:0) (rxn08820): hexadecanoate + sn-glycerol 3-phosphate + 3 H(+) <=> 2-hexadecanoyl-sn-glycerol 3-phosphate + H2O [cytoplasm]. Genes: peg.3301 or peg.309. EC 3.1.1.5
- Lysophospholipase L2 (2-acylglycerophosphotidate, n-C18:0) (rxn08822): sn-glycerol 3-phosphate + 3 H(+) + octadecanoate <=> 2-octadecanoyl-sn-glycerol 3-phosphate + H2O [cytoplasm]. Genes: peg.3301 or peg.309. EC 3.1.1.5
- 2'-Deoxyuridine 5'-monophosphate phosphohydrolase (rxn01521): dUMP + H2O => 2'-deoxyuridine + phosphate [cytoplasm]. Genes: peg.3625. EC 3.1.3.5, 3.1.3.89, 3.1.3.2
- dGTP triphosphohydrolase (rxn01352): H(+) + triphosphate + 2'-deoxyguanosine <=> dGTP + H2O [cytoplasm]. Genes: peg.1125 or peg.3043. EC 3.1.5.1
- 4-carboxymethylbut-3-en-4-olide enol-lactonohydrolase (rxn02144): (4,5-dihydro-5-oxofuran-2-yl)-acetate + H2O => H(+) + 3-oxoadipate [cytoplasm]. Genes: peg.481 or peg.232. EC 3.1.1.24
- 2-Phosphoglycolate phosphohydrolase (rxn00980): 2-phosphoglycolate + H2O => glycolate + phosphate [cytoplasm]. Genes: peg.609. EC 3.1.3.18
- R04594 (rxn03150): alpha-ribazole 5'-phosphate + H2O => alpha-ribazole + phosphate [cytoplasm]. Genes: peg.1281. EC 3.1.3.73
- 4-Nitrophenyl phosphate phosphohydrolase (rxn02166): 4-nitrophenyl phosphate + H2O => H(+) + 4-nitrophenol + phosphate [cytoplasm]. Genes: peg.3296. EC 3.1.3.41, 3.1.3.1
- Lysophospholipase L1 (2-acylglycerophosphotidate, n-C14:1) (periplasm) (rxn08798): sn-glycerol 3-phosphate + tetradecenoic acid <=> 1-(7Z-tetradecenoyl)-sn-glycero-3-phosphate(2-) + H2O [cytoplasm]. Genes: peg.3301 or peg.309. EC 3.1.1.5
- Lysophospholipase L1 (2-acylglycerophosphotidate, n-C16:1) (periplasm) (rxn08800): sn-glycerol 3-phosphate + hexadecenoate <=> 1-hexadec-9-enoyl-sn-glycerol 3-phosphate + H2O [cytoplasm]. Genes: peg.3301 or peg.309. EC 3.1.1.5
- Lysophospholipase L1 (2-acylglycerophosphotidate, n-C18:1) (periplasm) (rxn08802): sn-glycerol 3-phosphate + octadecenoate <=> 1-octadec-11-enoyl-sn-glycerol 3-phosphate + H2O [cytoplasm]. Genes: peg.3301 or peg.309. EC 3.1.1.5
- Lysophospholipase L1 (2-acylglycerophosphoethanolamine, n-C12:0) (periplasm) (rxn08803): sn-glycero-3-phosphoethanolamine + dodecanoate <=> 1-Acyl-sn-glycero-3-phosphoethanolamine dodecanoyl + H2O [cytoplasm]. Genes: peg.3301 or peg.309. EC 3.1.1.5
- Lysophospholipase L1 (2-acylglycerophosphoethanolamine, n-C14:0) (periplasm) (rxn08804): sn-glycero-3-phosphoethanolamine + tetradecanoate <=> 1-Acyl-sn-glycero-3-phosphoethanolamine tetradecanoyl + H2O [cytoplasm]. Genes: peg.3301 or peg.309. EC 3.1.1.5
- Lysophospholipase L1 (2-acylglycerophosphoethanolamine, n-C14:1) (periplasm) (rxn08805): sn-glycero-3-phosphoethanolamine + tetradecenoic acid <=> 1-Acyl-sn-glycero-3-phosphoethanolamine tetradec-7-enoyl + H2O [cytoplasm]. Genes: peg.3301 or peg.309. EC 3.1.1.5
- Lysophospholipase L1 (2-acylglycerophosphoethanolamine, n-C16:0) (periplasm) (rxn08806): hexadecanoate + sn-glycero-3-phosphoethanolamine <=> 1-Acyl-sn-glycero-3-phosphoethanolamine hexadecanoyl + H2O [cytoplasm]. Genes: peg.3301 or peg.309. EC 3.1.1.5
- Lysophospholipase L1 (2-acylglycerophosphoethanolamine, n-C16:1) (periplasm) (rxn08807): sn-glycero-3-phosphoethanolamine + hexadecenoate <=> 1-Acyl-sn-glycero-3-phosphoethanolamine hexadec-9-enoyl + H2O [cytoplasm]. Genes: peg.3301 or peg.309. EC 3.1.1.5
- Lysophospholipase L1 (2-acylglycerophosphoethanolamine, n-C18:0) (periplasm) (rxn08808): L-2-Lysophosphatidylethanolamine + H2O => sn-glycero-3-phosphoethanolamine + octadecanoate [cytoplasm]. Genes: peg.3301 or peg.309. EC 3.1.1.5
- Lysophospholipase L1 (2-acylglycerophosphoethanolamine, n-C18:1) (periplasm) (rxn08809): sn-glycero-3-phosphoethanolamine + octadecenoate <=> L-2-Lysophosphatidylethanolamine + H2O [cytoplasm]. Genes: peg.3301 or peg.309. EC 3.1.1.5
- Lysophospholipase L1 (2-acylglycerophosphoglycerol, n-C14:0) (periplasm) (rxn08811): sn-glycero-3-phospho-(1'-rac-glycerol) + tetradecanoate <=> 1-Acyl-sn-glycero-3-phosphoglycerol tetradecanoyl + H2O [cytoplasm]. Genes: peg.3301 or peg.309. EC 3.1.1.5
- Lysophospholipase L1 (2-acylglycerophosphoglycerol, n-C14:1) (periplasm) (rxn08812): sn-glycero-3-phospho-(1'-rac-glycerol) + tetradecenoic acid <=> 1-Acyl-sn-glycero-3-phosphoglycerol tetradec-7-enoyl + H2O [cytoplasm]. Genes: peg.3301 or peg.309. EC 3.1.1.5
- Lysophospholipase L1 (2-acylglycerophosphoglycerol, n-C16:0) (periplasm) (rxn08813): hexadecanoate + sn-glycero-3-phospho-(1'-rac-glycerol) <=> 1-Acyl-sn-glycero-3-phosphoglycerol hexadecanoyl + H2O [cytoplasm]. Genes: peg.3301 or peg.309. EC 3.1.1.5
- Lysophospholipase L1 (2-acylglycerophosphoglycerol, n-C16:1) (periplasm) (rxn08814): sn-glycero-3-phospho-(1'-rac-glycerol) + hexadecenoate <=> 1-Acyl-sn-glycero-3-phosphoglycerol hexadec-9-enoyl + H2O [cytoplasm]. Genes: peg.3301 or peg.309. EC 3.1.1.5
- Lysophospholipase L1 (2-acylglycerophosphoglycerol, n-C18:0) (periplasm) (rxn08815): sn-glycero-3-phospho-(1'-rac-glycerol) + octadecanoate <=> 1-Acyl-sn-glycero-3-phosphoglycerol octadecanoyl + H2O [cytoplasm]. Genes: peg.3301 or peg.309. EC 3.1.1.5
- Lysophospholipase L1 (2-acylglycerophosphoglycerol, n-C18:1) (periplasm) (rxn08816): sn-glycero-3-phospho-(1'-rac-glycerol) + octadecenoate <=> 1-Acyl-sn-glycero-3-phosphoglycerol octadec-11-enoyl + H2O [cytoplasm]. Genes: peg.3301 or peg.309. EC 3.1.1.5
- Lysophospholipase L2 (2-acylglycerophosphotidate, n-C14:1) (rxn08819): sn-glycerol 3-phosphate + tetradecenoic acid <=> 2-tetradec-7-enoyl-sn-glycerol 3-phosphate + H2O [cytoplasm]. Genes: peg.3301 or peg.309. EC 3.1.1.5
- Lysophospholipase L2 (2-acylglycerophosphotidate, n-C16:1) (rxn08821): sn-glycerol 3-phosphate + hexadecenoate <=> 2-hexadec-9-enoyl-sn-glycerol 3-phosphate + H2O [cytoplasm]. Genes: peg.3301 or peg.309. EC 3.1.1.5
- Lysophospholipase L2 (2-acylglycerophosphotidate, n-C18:1) (rxn08823): sn-glycerol 3-phosphate + octadecenoate <=> 2-octadec-11-enoyl-sn-glycerol 3-phosphate + H2O [cytoplasm]. Genes: peg.3301 or peg.309. EC 3.1.1.5
- Lysophospholipase L2 (2-acylglycerophosphoethanolamine, n-C12:0) (rxn08838): sn-glycero-3-phosphoethanolamine + dodecanoate <=> 2-Acyl-sn-glycero-3-phosphoethanolamine dodecanoyl + H2O [cytoplasm]. Genes: peg.3301 or peg.309. EC 3.1.1.5
- Lysophospholipase L2 (2-acylglycerophosphoethanolamine, n-C14:0) (rxn08839): sn-glycero-3-phosphoethanolamine + tetradecanoate <=> 2-Acyl-sn-glycero-3-phosphoethanolamine tetradecanoyl + H2O [cytoplasm]. Genes: peg.3301 or peg.309. EC 3.1.1.5
- Lysophospholipase L2 (2-acylglycerophosphoethanolamine, n-C14:1) (rxn08840): sn-glycero-3-phosphoethanolamine + tetradecenoic acid <=> 2-Acyl-sn-glycero-3-phosphoethanolamine tetradec-7-enoyl + H2O [cytoplasm]. Genes: peg.3301 or peg.309. EC 3.1.1.5
- Lysophospholipase L2 (2-acylglycerophosphoethanolamine, n-C16:1) (rxn08842): sn-glycero-3-phosphoethanolamine + hexadecenoate <=> 2-Acyl-sn-glycero-3-phosphoethanolamine hexadec-9-enoyl + H2O [cytoplasm]. Genes: peg.3301 or peg.309. EC 3.1.1.5
- Lysophospholipase L2 (2-acylglycerophosphoethanolamine, n-C18:1) (rxn08844): sn-glycero-3-phosphoethanolamine + octadecenoate <=> 2-Acyl-sn-glycero-3-phosphoethanolamine octadec-11-enoyl + H2O [cytoplasm]. Genes: peg.3301 or peg.309. EC 3.1.1.5
- Lysophospholipase L2 (2-acylglycerophosphoglycerol, n-C12:0) (rxn08845): sn-glycero-3-phospho-(1'-rac-glycerol) + dodecanoate <=> 2-Acyl-sn-glycero-3-phosphoglycerol dodecanoyl + H2O [cytoplasm]. Genes: peg.3301 or peg.309. EC 3.1.1.5
- Lysophospholipase L2 (2-acylglycerophosphoglycerol, n-C14:0) (rxn08846): sn-glycero-3-phospho-(1'-rac-glycerol) + tetradecanoate <=> 2-Acyl-sn-glycero-3-phosphoglycerol tetradecanoyl + H2O [cytoplasm]. Genes: peg.3301 or peg.309. EC 3.1.1.5
- Lysophospholipase L2 (2-acylglycerophosphoglycerol, n-C14:1) (rxn08847): sn-glycero-3-phospho-(1'-rac-glycerol) + tetradecenoic acid <=> 2-Acyl-sn-glycero-3-phosphoglycerol tetradec-7-enoyl + H2O [cytoplasm]. Genes: peg.3301 or peg.309. EC 3.1.1.5
- Lysophospholipase L2 (2-acylglycerophosphoglycerol, n-C16:0) (rxn08848): hexadecanoate + sn-glycero-3-phospho-(1'-rac-glycerol) <=> 2-Acyl-sn-glycero-3-phosphoglycerol hexadecanoyl + H2O [cytoplasm]. Genes: peg.3301 or peg.309. EC 3.1.1.5
- Lysophospholipase L2 (2-acylglycerophosphoglycerol, n-C16:1) (rxn08849): sn-glycero-3-phospho-(1'-rac-glycerol) + hexadecenoate <=> 2-Acyl-sn-glycero-3-phosphoglycerol hexadec-9-enoyl + H2O [cytoplasm]. Genes: peg.3301 or peg.309. EC 3.1.1.5
- Lysophospholipase L2 (2-acylglycerophosphoglycerol, n-C18:0) (rxn08850): sn-glycero-3-phospho-(1'-rac-glycerol) + octadecanoate <=> 2-Acyl-sn-glycero-3-phosphoglycerol octadecanoyl + H2O [cytoplasm]. Genes: peg.3301 or peg.309. EC 3.1.1.5
- Lysophospholipase L2 (2-acylglycerophosphoglycerol, n-C18:1) (rxn08851): sn-glycero-3-phospho-(1'-rac-glycerol) + octadecenoate <=> 2-Acyl-sn-glycero-3-phosphoglycerol octadec-11-enoyl + H2O [cytoplasm]. Genes: peg.3301 or peg.309. EC 3.1.1.5
- phosphatidylglycerol phosphate phosphatase (periplasm, n-C14:0) (rxn09101): Phosphatidylglycerophosphate (didodecanoyl, n-C12:0) + H2O => Phosphatidylglycerol didodecanoyl + phosphate [cytoplasm]. Genes: peg.4049. EC 3.1.3.27
- phosphatidylglycerol phosphate phosphatase (periplasm, n-C14:0) (rxn09102): Phosphatidylglycerophosphate (ditetradecanoyl, n-C14:0) + H2O => Phosphatidylglycerol ditetradecanoyl + phosphate [cytoplasm]. Genes: peg.4049. EC 3.1.3.27
- phosphatidylglycerol phosphate phosphatase (periplasm, n-C14:1) (rxn09103): Phosphatidylglycerophosphate (ditetradec-7-enoyl, n-C14:1) + H2O => Phosphatidylglycerol ditetradec-7-enoyl + phosphate [cytoplasm]. Genes: peg.4049. EC 3.1.3.27
- phosphatidylglycerol phosphate phosphatase (periplasm, n-C18:1) (rxn09107): Phosphatidylglycerophosphate (dioctadec-11-enoyl, n-C18:1) + H2O => Phosphatidylglycerol dioctadec-11-enoyl + phosphate [cytoplasm]. Genes: peg.4049. EC 3.1.3.27
- isoheptadecanoyl-Phosphatidylglycerophosphate phosphohydrolase (rxn10265): Diisoheptadecanoylphosphatidylglycerophosphate + H2O => Diisoheptadecanoylphosphatidylglycerol + phosphate [cytoplasm]. Genes: peg.4049. EC 3.1.3.27
- anteisoheptadecanoyl-Phosphatidylglycerophosphate phosphohydrolase (rxn10266): Dianteisoheptadecanoylphosphatidylglycerophosphate + H2O => Dianteisoheptadecanoylphosphatidylglycerol + phosphate [cytoplasm]. Genes: peg.4049. EC 3.1.3.27
- isotetradecanoyl-Phosphatidylglycerophosphate phosphohydrolase (rxn10267): Diisotetradecanoylphosphatidylglycerophosphate + H2O => Diisotetradecanoylphosphatidylglycerol + phosphate [cytoplasm]. Genes: peg.4049. EC 3.1.3.27
- isopentadecanoyl-Phosphatidylglycerophosphate phosphohydrolase (rxn10268): Diisopentadecanoylphosphatidylglycerophosphate + H2O => Diisopentadecanoylphosphatidylglycerol + phosphate [cytoplasm]. Genes: peg.4049. EC 3.1.3.27
- anteisopentadecanoyl-Phosphatidylglycerophosphate phosphohydrolase (rxn10269): Dianteisopentadecanoylphosphatidylglycerophosphate + H2O => Dianteisopentadecanoylphosphatidylglycerol + phosphate [cytoplasm]. Genes: peg.4049. EC 3.1.3.27
- isohexadecanoyl-Phosphatidylglycerophosphate phosphohydrolase (rxn10270): Diisohexadecanoylphosphatidylglycerophosphate + H2O => Diisohexadecanoylphosphatidylglycerol + phosphate [cytoplasm]. Genes: peg.4049. EC 3.1.3.27
- Lysophospholipase L1 (2-acylglycerophosphotidate, n-C16:0) (periplasm) (rxn08799): hexadecanoate + sn-glycerol 3-phosphate <=> 1-hexadecanoyl-sn-glycerol 3-phosphate + H2O [cytoplasm]. Genes: peg.3301 or peg.309. EC 3.1.1.5
- Lysophospholipase L2 (2-acylglycerophosphoethanolamine, n-C16:0) (rxn08841): hexadecanoate + sn-glycero-3-phosphoethanolamine + H(+) <=> 2-hexadecanoyl-sn-glycero-3-phosphoethanolamine + H2O [cytoplasm]. Genes: peg.3301 or peg.309. EC 3.1.1.5
- Lysophospholipase L2 (2-acylglycerophosphoethanolamine, n-C18:0) (rxn08843): sn-glycero-3-phosphoethanolamine + H(+) + octadecanoate <=> 2-octadecanoyl-sn-glycero-3-phosphoethanolamine zwitterion + H2O [cytoplasm]. Genes: peg.3301 or peg.309. EC 3.1.1.5
- phosphatidylglycerol phosphate phosphatase (periplasm, n-C16:0) (rxn09104): Phosphatidylglycerophosphate dihexadecanoyl + H2O => Phosphatidylglycerol dihexadecanoyl + phosphate [cytoplasm]. Genes: peg.4049. EC 3.1.3.27
- phosphatidylglycerol phosphate phosphatase (periplasm, n-C16:1) (rxn09105): Phosphatidylglycerophosphate dihexadec-9-enoyl + H2O => Phosphatidylglycerol dihexadec-9-enoyl + phosphate [cytoplasm]. Genes: peg.4049. EC 3.1.3.27
- phosphatidylglycerol phosphate phosphatase (periplasm, n-C18:0) (rxn09106): Phosphatidylglycerophosphate dioctadecanoyl + H2O => Phosphatidylglycerol dioctadecanoyl + phosphate [cytoplasm]. Genes: peg.4049. EC 3.1.3.27
- (S)-3-Hydroxyisobutyryl-CoA hydrolase (rxn03433): (R)-3-hydroxy-isobutanoyl-CoA + H2O => CoA + 3-hydroxy-2-methylpropanoate + H(+) [cytoplasm]. Genes: peg.745. EC 3.1.2.4
- 3-Deoxy-D-manno-octulosonate-8-phosphate 8-phosphohydrolase (rxn02404): 3-deoxy-alpha-D-manno-2-octulosonate-8-phosphate + H2O => 3-deoxy-D-manno-octulosonate + phosphate [cytoplasm]. Genes: peg.4458. EC 3.1.3.45
- [Acyl-carrier-protein] 4'-pantetheine-phosphohydrolase (rxn06022): Apoprotein [acyl carrier protein] + (R)-4'-phosphopantetheine <=> ACP + H2O [cytoplasm]. Genes: peg.4353. EC 3.1.4.14
- 6-Phospho-D-glucono-1,5-lactone lactonohydrolase (rxn01476): 6-phospho-D-glucono-1,5-lactone + H2O <=> 6-phospho-D-gluconate + H(+) [cytoplasm]. Genes: peg.3182. EC 3.1.1.31
- guanosine-3',5'-bis(diphosphate) 3'-diphosphohydrolase (rxn00242): guanosine 3',5'-bis(diphosphate) + H2O => GDP + diphosphate + H(+) [cytoplasm]. Genes: peg.5335. EC 3.1.7.2
- Adenosine 3',5'-bisphosphate 3'-phosphohydrolase (rxn00137): adenosine 3',5'-bisphosphate + H2O => AMP + phosphate [cytoplasm]. Genes: peg.5172. EC 3.1.3.7
- (R)-S-Lactoylglutathione hydrolase (rxn01274): (R)-S-lactoylglutathione + H2O => (R)-lactate + H(+) + glutathione [cytoplasm]. Genes: peg.1814. EC 3.1.2.6
- sn-Glycero-3-phosphocholine glycerophosphohydrolase (rxn00758): sn-glycerol 3-phosphate + H(+) + choline <=> sn-glycerol 3-phosphocholine + H2O [cytoplasm]. Genes: peg.2990 or peg.2352 or peg.348 or peg.4790. EC 3.1.4.46, 3.1.4.2
- Glycerophosphodiester phosphodiesterase (rxn08669): sn-glycero-3-phospho-(1'-rac-glycerol) + H2O <=> sn-glycerol 3-phosphate + H(+) + glycerol [cytoplasm]. Genes: peg.2990 or peg.2352 or peg.348 or peg.4790. EC 3.1.4.46
- 2-hydroxy-5-(methylthio)-3-oxopent-1-enyl phosphate phosphohydrolase (rxn05106): 2-Hydroxy-3-keto-5-methylthiopentenyl-1-phosphate + H2O => 1,2-dihydroxy-3-keto-5-methylthiopentene + phosphate [cytoplasm]. Genes: peg.1686. EC 3.1.3.77, 3.1.3.87
- D-glycero-beta-D-manno-heptose 1,7-bisphosphate 7-phosphohydrolase (rxn03919): D-glycero-beta-D-manno-heptose 1,7-bisphosphate + H2O => D-glycero-beta-D-manno-heptose 1-phosphate + phosphate [cytoplasm]. EC 3.1.3.82
- 1D-myo-Inositol 1-phosphate phosphohydrolase (rxn00881): 1D-myo-inositol 1-phosphate + H2O => myo-inositol + phosphate [cytoplasm]. Genes: peg.3817. EC 3.1.3.25
- 1D-myo-Inositol 4-phosphate phosphohydrolase (rxn00882): 1D-myo-inositol 4-phosphate + H2O => myo-inositol + phosphate [cytoplasm]. Genes: peg.3817. EC 3.1.3.25
- 1D-myo-Inositol 3-phosphate phosphohydrolase (rxn00883): 1D-myo-inositol 3-phosphate + H2O => myo-inositol + phosphate [cytoplasm]. Genes: peg.3817. EC 3.1.3.25
- 5-(methylthio)-2,3-dioxopentyl-phosphate phosphohydrolase (isomerizing) (rxn05107): 1,2-dihydroxy-3-keto-5-methylthiopentene + phosphate <=> 5-methylsulfanyl-2,3-dioxopentyl phosphate + H2O [cytoplasm]. EC 3.1.3.77
- sn-Glycero-3-phosphoethanolamine glycerophosphohydrolase (rxn01073): sn-glycero-3-phosphoethanolamine + H2O <=> sn-glycerol 3-phosphate + H(+) + ethanolamine [cytoplasm]. Genes: peg.2990 or peg.2352 or peg.348 or peg.4790. EC 3.1.4.2, 3.1.4.46
- D-Fructose-1,6-bisphosphate 1-phosphohydrolase (rxn00549): beta-D-fructose 1,6-bisphosphate + H2O => beta-D-fructose 6-phosphate + phosphate [cytoplasm]. Genes: peg.5107. EC 3.1.3.11
- 2,3-diketo-5-methylthiopentyl-1-phosphate keto---enol-isomerase (rxn05105): 2-Hydroxy-3-keto-5-methylthiopentenyl-1-phosphate => 5-methylsulfanyl-2,3-dioxopentyl phosphate [cytoplasm]. Genes: peg.1686. EC 3.1.3.77, 5.3.2.5
- 2-Amino-4-hydroxy-6-(erythro-1,2,3-trihydroxypropyl) dihydropteridine triphosphate phosphohydrolase (alkaline optimum) (rxn03167): 7,8-Dihydroneopterin 3'-triphosphate + 3 H2O => Dihydroneopterin + 3 H(+) + 3 phosphate [cytoplasm]. Genes: peg.3296. EC 3.1.3.1
- O-phospho-L-serine phosphohydrolase (rxn00420): O-phospho-L-serine + H2O => L-serine + phosphate [cytoplasm]. Genes: peg.3255 or peg.1144 or peg.336 or peg.4957 or peg.5289. EC 3.1.3.3
- R07280 (rxn05039): 5-Amino-6--5-phosphoribitylaminouracil + H2O => 4--1-D-Ribitylamino-5-aminouracil + phosphate [cytoplasm]. EC 3.1.3.104
- Choline sulfate sulfohydrolase (rxn00756): choline sulfate + H2O => H(+) + sulfate + choline [cytoplasm]. Genes: peg.31. EC 3.1.6.6
- Glycerone phosphate phosphohydrolase (rxn00743): dihydroxyacetone phosphate + H2O => dihydroxyacetone + phosphate [cytoplasm]. Genes: peg.3296. EC 3.1.3.1
